Pathway: Tryptophan metabolism - Staphylococcus lugdunensis HKU09-01
KEGG pathway slg00380
Organism: Staphylococcus lugdunensis HKU09-01 (Prokaryotes > Bacteria > Bacilli > Staphylococcus)
The steps and any description are KEGG's general ones. This genome's genes are matched to them by orthology.
Class: Metabolism > Amino acid metabolism

## Reactions
- 3-Hydroxyanthranilate => Cinnavalininate. 2 3-Hydroxyanthranilate + 4 Oxygen <=> Cinnavalininate + 2 Superoxide + 2 Hydrogen peroxide + 2 H+ (R02670, EC 1.11.1.6). Catalysed by catalase: SLGD_01564.
- Indole-3-acetaldehyde => Indole-3-acetate. Indole-3-acetaldehyde + NAD+ + H2O <=> Indole-3-acetate + NADH + H+ (R02678, EC 1.2.1.3). Catalysed by aldehyde dehydrogenase (NAD+): SLGD_00479, SLGD_00902.
- 2-Oxoadipate => Glutaryl-CoA. 2-Oxoadipate + CoA + NAD+ <=> Glutaryl-CoA + CO2 + NADH + H+ (R01933, EC 1.2.1.-). Catalysed by dihydrolipoyl dehydrogenase: SLGD_00229, SLGD_00513, SLGD_01397, SLGD_01779; 2-oxoglutarate dehydrogenase E2 component (dihydrolipoamide succinyltransferase): SLGD_01506.
- Acetoacetyl-CoA => Acetyl-CoA. 2 Acetyl-CoA <=> CoA + Acetoacetyl-CoA (R00238, EC 2.3.1.9). Catalysed by acetyl-CoA C-acetyltransferase: SLGD_00447, SLGD_01667.
- 5-Hydroxyindoleacetaldehyde => 5-Hydroxyindoleacetate. 5-Hydroxyindoleacetaldehyde + NAD+ + H2O <=> 5-Hydroxyindoleacetate + H+ + NADH (R04903, EC 1.2.1.3). Catalysed by aldehyde dehydrogenase (NAD+): SLGD_00479, SLGD_00902.
